A KEGG organism pathway
Organism: Blautia hydrogenotrophica (Prokaryotes > Bacteria > Clostridia > Blautia)
Derived from the reference map by orthology, which does not show that the pathway is active here.

Genes:
rpoB (BLHYD_01670): DNA-directed RNA polymerase subunit beta [K03043; EC 2.7.7.6]
rpoC (BLHYD_01680): DNA-directed RNA polymerase subunit beta' [K03046; EC 2.7.7.6]
rpoA (BLHYD_25980): DNA-directed RNA polymerase subunit alpha [K03040; EC 2.7.7.6]
rpoZ (BLHYD_21190): DNA-directed RNA polymerase subunit omega [K03060; EC 2.7.7.6]

This pathway is RNA polymerase - Blautia hydrogenotrophica.
KEGG pathway bhv03020
Class: Genetic Information Processing > Transcription
